GMP biosynthesis in Pomatostomus ruficeps

Class: Purine metabolism. Proteins placed by automatic annotation (unreviewed entries).

Sub-pathway: GMP from XMP (L-Gln route)
Step 1 of 1: GMP synthase (glutamine-hydrolyzing) (EC 6.3.5.2). Genes: Gmps (POSRUF_R03859, A0A7L2T946)
  XMP + L-glutamine + ATP + H2O = GMP + L-glutamate + AMP + diphosphate + 2 H(+) [RHEA:11680]
